A KEGG organism pathway
Organism: Skermanella mucosa (Prokaryotes > Bacteria > Alphaproteobacteria > Skermanella)
Projected from a reference pathway through KEGG orthologs, so not all of it need apply to this organism.

Reaction sequence 1
Step 1: Benzoate => (1R,6S)-1,6-Dihydroxycyclohexa-2,4-diene-1-carboxylate. Benzoate + NADH + H+ + Oxygen <=> (1R,6S)-1,6-Dihydroxycyclohexa-2,4-diene-1-carboxylate + NAD+ (R05621, EC 1.14.12.10). Catalysed by benzoate/toluate 1,2-dioxygenase subunit alpha: benA (JL100_027650); benzoate/toluate 1,2-dioxygenase subunit beta: benB (JL100_027655); benzoate/toluate 1,2-dioxygenase reductase component: JL100_027660.
Step 2: (1R,6S)-1,6-Dihydroxycyclohexa-2,4-diene-1-carboxylate => Catechol. (1R,6S)-1,6-Dihydroxycyclohexa-2,4-diene-1-carboxylate + NAD+ <=> Catechol + NADH + CO2 + H+ (R00813, EC 1.3.1.25). Catalysed by dihydroxycyclohexadiene carboxylate dehydrogenase: JL100_027665.
Step 3: New starting compound: Toluate => cis-1,2-Dihydroxy-4-methylcyclohexa-3,5-diene-1-carboxylate. Toluate + Oxygen + NADH + H+ <=> cis-1,2-Dihydroxy-4-methylcyclohexa-3,5-diene-1-carboxylate + NAD+ (R05290, EC 1.14.12.-). Catalysed by benzoate/toluate 1,2-dioxygenase subunit alpha: benA; benzoate/toluate 1,2-dioxygenase subunit beta: benB; benzoate/toluate 1,2-dioxygenase reductase component: JL100_027660.
Step 4: cis-1,2-Dihydroxy-4-methylcyclohexa-3,5-diene-1-carboxylate => 4-Methylcatechol. cis-1,2-Dihydroxy-4-methylcyclohexa-3,5-diene-1-carboxylate + NAD+ <=> 4-Methylcatechol + CO2 + NADH + H+ (R05292, EC 1.3.1.67). Catalysed by dihydroxycyclohexadiene carboxylate dehydrogenase: JL100_027665.
Step 5: New starting compound: o-Toluate => 1,2-Dihydroxy-6-methylcyclohexa-3,5-dienecarboxylate. o-Toluate + Oxygen + NADH + H+ <=> 1,2-Dihydroxy-6-methylcyclohexa-3,5-dienecarboxylate + NAD+ (R05428, EC 1.14.12.-). Catalysed by benzoate/toluate 1,2-dioxygenase subunit alpha: benA; benzoate/toluate 1,2-dioxygenase subunit beta: benB; benzoate/toluate 1,2-dioxygenase reductase component: JL100_027660.
Step 6: 1,2-Dihydroxy-6-methylcyclohexa-3,5-dienecarboxylate => 2,3-Dihydroxytoluene. 1,2-Dihydroxy-6-methylcyclohexa-3,5-dienecarboxylate + NAD+ <=> 2,3-Dihydroxytoluene + NADH + CO2 + H+ (R05314, EC 1.3.1.68). Catalysed by dihydroxycyclohexadiene carboxylate dehydrogenase: JL100_027665.
Step 7: New starting compound: m-Methylbenzoate => 1,6-Dihydroxy-5-methylcyclohexa-2,4-dienecarboxylate. m-Methylbenzoate + NADH + Oxygen + H+ <=> 1,6-Dihydroxy-5-methylcyclohexa-2,4-dienecarboxylate + NAD+ (R05665, EC 1.14.12.-). Catalysed by benzoate/toluate 1,2-dioxygenase subunit alpha: benA; benzoate/toluate 1,2-dioxygenase subunit beta: benB; benzoate/toluate 1,2-dioxygenase reductase component: JL100_027660.
Step 8: 1,6-Dihydroxy-5-methylcyclohexa-2,4-dienecarboxylate => 2,3-Dihydroxytoluene. 1,6-Dihydroxy-5-methylcyclohexa-2,4-dienecarboxylate + NAD+ <=> 2,3-Dihydroxytoluene + CO2 + NADH + H+ (R05309, EC 1.3.1.-). Catalysed by dihydroxycyclohexadiene carboxylate dehydrogenase: JL100_027665.

Further reactions
* Toluate => cis-1,2-Dihydroxy-4-methylcyclohexa-3,5-diene-1-carboxylate. Toluate + Oxygen + NADPH + H+ <=> cis-1,2-Dihydroxy-4-methylcyclohexa-3,5-diene-1-carboxylate + NADP+ (R05291, EC 1.14.12.-). Catalysed by benzoate/toluate 1,2-dioxygenase subunit alpha: benA; benzoate/toluate 1,2-dioxygenase subunit beta: benB; benzoate/toluate 1,2-dioxygenase reductase component: JL100_027660.
* cis-1,2-Dihydroxy-4-methylcyclohexa-3,5-diene-1-carboxylate => 4-Methylcatechol. cis-1,2-Dihydroxy-4-methylcyclohexa-3,5-diene-1-carboxylate + NADP+ <=> 4-Methylcatechol + CO2 + NADPH + H+ (R05293, EC 1.3.1.67). Catalysed by dihydroxycyclohexadiene carboxylate dehydrogenase: JL100_027665.

This pathway is Xylene degradation - Skermanella mucosa.
KEGG pathway smuc00622
Class: Metabolism > Xenobiotics biodegradation and metabolism

Modules complete in this genome
* Benzoate degradation, benzoate => catechol / methylbenzoate => methylcatechol (M00551)
